Organism: Ananas comosus
Source: MapMan bin assignment (PLAZA 5.0)

Genes assigned to this bin (1):
- Aco005314

MapMan bin: Nucleotide metabolism > deoxynucleotides > catabolism > deoxyuridine triphosphatase (DUT)
Identifier: 6.3.3.2
Parent bin: Nucleotide metabolism > deoxynucleotides > catabolism
